EMBL GEMs Legionella fallonii LLAP 10: Tyrosine metabolism
Organism: Legionella fallonii LLAP 10
7 reactions and 4 genes.
The model file names no subsystems; reactions are grouped by the subsystem or pathway that their identifiers have in BiGG, VMH, KEGG or MetaCyc, so a group may be only a fragment of its pathway.

- 3-(4-Hydroxyphenyl)pyruvate + O2 → CO2 + Homogentisate in the cytosol. 4 Hydroxyphenylpyruvateoxygen oxidoreductase (EC 1.13.11.27), encoded by WP_045096580.1.
- O2 + Homogentisate → H+ + 4 Maleylacetoacetate in the cytosol. Homogentisateoxygen 1 2 oxidoreductase  decyclizing (EC 1.13.11.5), encoded by WP_045095284.1.
- 4 Maleylacetoacetate → 4 Fumarylacetoacetate in the cytosol. Maleylacetoacetate isomerase (EC 5.2.1.2), encoded by WP_045096582.1.
- H2O + 4 Fumarylacetoacetate → Acetoacetate + Fumarate + H+ in the cytosol. Fumarylacetoacetase (EC 3.7.1.2), no gene assigned.
- H2O + NAD+ + 2-Hydroxy-5-carboxymethylmuconate-Semialdehyde → 2 H+ + NADH + 5-Carboxymethyl-2-hydroxymuconate in the cytosol. 4 carboxy 2 hydroxymuconate 6 semialdehyde dehydrogenase (EC 1.2.1.60), no gene assigned.
- 5-Carboxymethyl-2-hydroxymuconate → 5-Carboxy-2-oxohept-3-enedioate in the cytosol. 5 carboxymethyl 2 hydroxymuconate delta isomerase (EC 5.3.3.10), no gene assigned.
- 2-Hydroxyhepta-2-4-dienedioate ⇌ 2-Oxohept-3-ene-1,7-dioate in the cytosol. 2-hydroxyhepta-2,4-diene-1,7-dioate isomerase, encoded by WP_045096592.1.